# Selenocompound metabolism - Neisseria canis
KEGG pathway nci00450
Organism: Neisseria canis (Prokaryotes > Bacteria > Betaproteobacteria > Neisseria)
Projected from a reference pathway through KEGG orthologs, so not all of it need apply to this organism.
Class: Metabolism > Metabolism of other amino acids

## Reactions
Selenate => Adenylyl selenate. ATP + Selenate <=> Diphosphate + Adenylyl selenate (R04929, EC 2.7.7.4). Catalysed by sulfate adenylyltransferase subunit 1: cysN (NCTC10296_00714); sulfate adenylyltransferase subunit 2: cysD (NCTC10296_00712).
Selenohomocysteine => L-Selenomethionine. Selenohomocysteine + 5-Methyltetrahydropteroyltri-L-glutamate <=> L-Selenomethionine + Tetrahydropteroyltri-L-glutamate (R09365, EC 2.1.1.14). Catalysed by 5-methyltetrahydropteroyltriglutamate--homocysteine methyltransferase: metE (NCTC10296_00375).
L-Selenomethionine => Selenomethionyl-tRNA(Met). ATP + L-Selenomethionine + tRNA(Met) <=> AMP + Diphosphate + Selenomethionyl-tRNA(Met) (R04773, EC 6.1.1.10). Catalysed by methionyl-tRNA synthetase: metG (NCTC10296_00650).
Selenite => Hydrogen selenide. Hydrogen selenide + 3 NADP+ + 3 H2O <=> Selenite + 3 NADPH + 5 H+ (R03596, EC 1.8.1.9). Catalysed by thioredoxin reductase (NADPH): trxB (NCTC10296_01324).
Methylselenic acid => Methaneselenol. 2 NADPH + 2 H+ + Methylselenic acid <=> 2 NADP+ + 2 H2O + Methaneselenol (R09372, EC 1.8.1.9). Catalysed by thioredoxin reductase (NADPH): trxB.
